L-valine degradation in Rhizobium terricola

Class: Amino-acid degradation. Proteins placed by automatic annotation (unreviewed entries).

Member: 3-hydroxyisobutyrate dehydrogenase (EC 1.1.1.31). Genes: mmsB (HHL25_20280, A0A7Y0AZQ7)
  3-hydroxy-2-methylpropanoate + NAD(+) = 2-methyl-3-oxopropanoate + NADH + H(+) [RHEA:17681]
